Pentose and glucuronate interconversion in Dickeya fangzhongdai

Class: Carbohydrate metabolism. Proteins placed by automatic annotation (unreviewed entries).

Member: tagaturonate reductase (EC 1.1.1.58). Genes: uxaB (CVE23_03360, A0A2K8QJ84)
  D-altronate + NAD(+) = keto-D-tagaturonate + NADH + H(+) [RHEA:17813]
Member: mannonate dehydratase (EC 4.2.1.8). Genes: uxuA (CVE23_21845, A0A2K8QSE6)
  D-mannonate = 2-dehydro-3-deoxy-D-gluconate + H2O [RHEA:20097]
Member: glucuronate isomerase (EC 5.3.1.12). Genes: uxaC (CVE23_03355, A0A2K8QHW0)
  aldehydo-D-galacturonate = keto-D-tagaturonate [RHEA:27702]
  D-glucuronate = D-fructuronate [RHEA:13049]
